# Vitamin B6 metabolism - Galeopterus variegatus (Sunda flying lemur)
KEGG pathway gvr00750
Organism: Galeopterus variegatus (Sunda flying lemur) (Eukaryotes > Animals > Mammals > Dermoptera)
The steps and any description are KEGG's general ones. This genome's genes are matched to them by orthology.
Class: Metabolism > Metabolism of cofactors and vitamins

Reactions
* 2-Oxo-3-hydroxy-4-phosphobutanoate <=> O-Phospho-4-hydroxy-L-threonine. O-Phospho-4-hydroxy-L-threonine + 2-Oxoglutarate <=> 2-Oxo-3-hydroxy-4-phosphobutanoate + L-Glutamate (R05085, EC 2.6.1.52). Catalysed by phosphoserine aminotransferase: PSAT1 (103593032).
* Pyridoxine phosphate => Pyridoxal phosphate. Pyridoxine phosphate + Oxygen <=> Hydrogen peroxide + Pyridoxal phosphate (R00278, EC 1.4.3.5). Catalysed by pyridoxamine 5'-phosphate oxidase: PNPO (103606928).
* Pyridoxal => Pyridoxal phosphate. ATP + Pyridoxal <=> ADP + Pyridoxal phosphate (R00174, EC 2.7.1.35). Catalysed by pyridoxine kinase: PDXK (103604890).
* Pyridoxal phosphate => Pyridoxal. Pyridoxal phosphate + H2O <=> Pyridoxal + Orthophosphate (R00173, EC 3.1.3.74). Catalysed by pyridoxal phosphate phosphatase PHOSPHO2: PHOSPHO2 (103606703).
* Pyridoxal => 4-Pyridoxate. Pyridoxal + Oxygen + H2O <=> 4-Pyridoxate + Hydrogen peroxide (R01709, EC 1.2.3.1). Catalysed by aldehyde oxidase: AOX1 (103598161), 103606209, 103606210.
* Pyridoxine <=> Pyridoxal. Pyridoxine + Oxygen <=> Pyridoxal + Hydrogen peroxide (R01711, EC 1.4.3.5). Catalysed by pyridoxamine 5'-phosphate oxidase: PNPO.
* Pyridoxine => Pyridoxine phosphate. ATP + Pyridoxine <=> ADP + Pyridoxine phosphate (R01909, EC 2.7.1.35). Catalysed by pyridoxine kinase: PDXK.
* Pyridoxine phosphate => Pyridoxine. Pyridoxine + Orthophosphate <=> Pyridoxine phosphate + H2O (R01911, EC 3.1.3.74). Catalysed by pyridoxal phosphate phosphatase PHOSPHO2: PHOSPHO2.
* Pyridoxamine phosphate => Pyridoxal phosphate. Pyridoxamine phosphate + H2O + Oxygen <=> Pyridoxal phosphate + Ammonia + Hydrogen peroxide (R00277, EC 1.4.3.5). Catalysed by pyridoxamine 5'-phosphate oxidase: PNPO.
* Pyridoxamine <=> Pyridoxal. Pyridoxamine + H2O + Oxygen <=> Pyridoxal + Ammonia + Hydrogen peroxide (R01710, EC 1.4.3.5). Catalysed by pyridoxamine 5'-phosphate oxidase: PNPO.
* Pyridoxamine => Pyridoxamine phosphate. ATP + Pyridoxamine <=> ADP + Pyridoxamine phosphate (R02493, EC 2.7.1.35). Catalysed by pyridoxine kinase: PDXK.
* Pyridoxamine phosphate => Pyridoxamine. Pyridoxamine + Orthophosphate <=> Pyridoxamine phosphate + H2O (R02494, EC 3.1.3.74). Catalysed by pyridoxal phosphate phosphatase PHOSPHO2: PHOSPHO2.
